MapMan bin: Enzyme classification > EC_6 ligases > EC_6.1 ligase forming carbon-oxygen bond
Species: Citrus clementina
Database: MapMan bin assignment (PLAZA 5.0)
Identifier: 50.6.1
Parent bin: Enzyme classification > EC_6 ligases

Genes assigned to this bin (1):
- Ciclev10003760m.g
